Organism: Acaryochloris thomasi RCC1774. Proteins placed by automatic annotation (unreviewed entries).

Sub-pathway: (R)-lactate from methylglyoxal
Step 1 of 2: lactoylglutathione lyase (EC 4.4.1.5). Genes: gloA_1 (C1752_00445, A0A2W1JPY9)
  (R)-S-lactoylglutathione = methylglyoxal + glutathione [RHEA:19069]
Step 2 of 2: hydroxyacylglutathione hydrolase (EC 3.1.2.6). Genes: gloB_4 (C1752_13675, A0A2W1J868)
  an S-(2-hydroxyacyl)glutathione + H2O = a 2-hydroxy carboxylate + glutathione + H(+) [RHEA:21864]

Pathway: methylglyoxal degradation (secondary metabolite metabolism) in Acaryochloris thomasi RCC1774.
